MapMan bin: Phytohormone action > cytokinin > conjugation and degradation > cytokinin dehydrogenase
Species: Marchantia polymorpha
Database: MapMan bin assignment (PLAZA 5.0)
Identifier: 11.4.3.2
Parent bin: Phytohormone action > cytokinin > conjugation and degradation

Genes assigned to this bin (2):
- Mapoly0124s0014
- Mapoly0093s0012
